Target: Gpm6a
Organism: Mus musculus (translated from human by orthology)
Evidence: text mining, prediction, high-throughput screens or automatic expansion of pathway diagrams; not curated as such by hand
Identifier: P35802
Protein name: Neuronal membrane glycoprotein M6-a

Text-mined or predicted regulation:
1. Transcription factors without a cited paper, each regulates transcription of Gpm6a: Cebpa, Ctcf, Esr1, Foxa1, Gata3, Runx1, Tal1, Tfap2c [PAZAR, DoRothEA confidence D]; Klf9, Mafb, Nme2, Pdx1, Pou4f2, Sox11, Sox2 [ReMap, DoRothEA confidence D]; Mitf [ARACNe-GTEx, PAZAR, DoRothEA confidence D]
2. Phosphorylation at Ser267 by Prkca [PhosphoNetworks]